Cell division > cell cycle organisation > sister chromatid separation > cohesin loading
Solanum lycopersicum, MapMan bin assignment (MapMan store resource 539)

Identifier: 13.2.5.2
Parent bin: Cell division > cell cycle organisation > sister chromatid separation
Child terms with annotated genes: Cell division > cell cycle organisation > sister chromatid separation > cohesin loading > SCC2-SCC4 adherin complex (2); Cell division > cell cycle organisation > sister chromatid separation > cohesin loading > adherin-recruiting kinase (CDC7) (1)

Cell division > cell cycle organisation > sister chromatid separation > cohesin loading > SCC2-SCC4 adherin complex (2):
- LOC101249677 (sister chromatid cohesion protein SCC4)
- LOC101259220 (sister chromatid cohesion protein SCC2)

Cell division > cell cycle organisation > sister chromatid separation > cohesin loading > adherin-recruiting kinase (CDC7) (1):
- LOC101255123 (uncharacterized LOC101255123)
